One subsystem of Gut microbiome atlas model msp_0595, a genome-scale metabolic model of Cryptobacterium sp. CAG:338 (metagenomic species pangenome msp_0595): 13 reactions.
The model file names no subsystems; reactions are grouped by the subsystem or pathway that their identifiers have in BiGG, VMH, KEGG or MetaCyc, so a group may be only a fragment of its pathway.

1. 2-Acetolactate pyruvate-lyase (carboxylating), EC 2.2.1.6, 4.1.3.18
   2 Pyruvate + H+ => CO2 + ALCTT  (cytosol)

2. 2,3-Dihydroxy-3-methylbutanoate:NADP+ oxidoreductase (isomerizing), EC 1.1.1.86
   NADPH + H+ + ALCTT => NADP + 2,3-Dihydroxy-isovalerate  (cytosol)

3. 2,3-Dihydroxy-3-methylbutanoate hydro-lyase, EC 4.2.1.9
   2,3-Dihydroxy-isovalerate => H2O + 3-Methyl-2-oxobutanoate  (cytosol)

4. 5,10-Methylenetetrahydrofolate:3-methyl-2-oxobutanoate, EC 2.1.2.11
   H2O + 3-Methyl-2-oxobutanoate + 5-10-Methylenetetrahydrofolate <=> Tetrahydrofolate + 2-Dehydropantoate  (cytosol)

5. (R)-Pantoate:NADP+ 2-oxidoreductase, EC 1.1.1.169
   NADPH + H+ + 2-Dehydropantoate => NADP + Pantoate  (cytosol)

6. ATP:pantothenate 4'-phosphotransferase, EC 2.7.1.33, 2.7.1.34
   ATP + Pantetheine => ADP + Phosphopantetheine  (cytosol)

7. ATP:pantetheine-4'-phosphate adenylyltransferase, EC 2.7.7.3
   ATP + Phosphopantetheine <=> PPi + Dephospho-CoA  (cytosol)

8. ATP:dephospho-CoA 3'-phosphotransferase, EC 2.7.1.24
   ATP + Dephospho-CoA => ADP + CoA  (cytosol)

9. ATP:pantothenate 4'-phosphotransferase, EC 2.7.1.33
   ATP + N-Pantothenoylcysteine <=> ADP + (R)-4'-Phosphopantothenoyl-L-cysteine  (cytosol)

10. N-[(R)-4'-Phosphopantothenoyl]-L-cysteine carboxy-lyase, EC 4.1.1.36
   H+ + (R)-4'-Phosphopantothenoyl-L-cysteine => CO2 + Phosphopantetheine  (cytosol)

11. CoA:apo-[acyl-carrier-protein] pantetheinephosphotransferase, EC 2.7.8.7
   CoA + apo-ACP => Adenosine 3-5-bisphosphate + ACP  (cytosol)

12. ATP:pantothenate 4'-phosphotransferase, EC 2.7.1.33
   ATP + PAN => ADP + 4-phosphopantothenate  (cytosol)

13. phosphopantothenate-cysteine ligase, EC 6.3.2.5
   CTP + L-Cysteine + 4-phosphopantothenate => PPi + CMP + (R)-4'-Phosphopantothenoyl-L-cysteine  (cytosol)

Subsystem: Pantothenate and CoA biosynthesis